# Valine, leucine and isoleucine degradation - Okeanomitos corallinicola
KEGG pathway ocf00280
Organism: Okeanomitos corallinicola (Prokaryotes > Bacteria > Cyanobacteriota > Okeanomitos)
Projected from a reference pathway through KEGG orthologs, so not all of it need apply to this organism.
Only part of this genome's gene assignments is listed here.
Class: Metabolism > Amino acid metabolism

## Reactions
Enzyme N6-(dihydrolipoyl)lysine => Enzyme N6-(lipoyl)lysine. Enzyme N6-(dihydrolipoyl)lysine + NAD+ <=> Enzyme N6-(lipoyl)lysine + NADH + H+ (R07618, EC 1.8.1.4). Catalysed by dihydrolipoyl dehydrogenase: lpdA (WJM97_18690).
